Organism: Clostridioides difficile 630, genome GCF_000009205.2 (Clostridia); 8 of 12 orthologous groups of one pathway present.

- AtpA, FoF1-type ATP synthase, alpha subunit (COG0056; EC 7.1.2.2): CD630_RS18460 (WP_003421367.1, 500 aa)
- AtpD, FoF1-type ATP synthase, beta subunit (COG0055; EC 7.1.2.2): CD630_RS18450 (WP_003425850.1, 464 aa)
- AtpG, FoF1-type ATP synthase, gamma subunit (COG0224; EC 7.1.2.2): CD630_RS18455 (WP_003437835.1, 292 aa)
- AtpH, FoF1-type ATP synthase, delta subunit (COG0712; EC 7.1.2.2): CD630_RS18465 (WP_003425856.1, 181 aa)
- AtpC, FoF1-type ATP synthase, epsilon subunit (COG0355; EC 7.1.2.2): CD630_RS18445 (WP_003425849.1, 86 aa)
- AtpB, FoF1-type ATP synthase, membrane subunit a (COG0356; EC 7.1.2.2): CD630_RS18480 (WP_003437836.1, 234 aa)
- AtpF, FoF1-type ATP synthase, membrane subunit b or b' (COG0711; EC 7.1.2.2): CD630_RS18470 (WP_009892033.1, 165 aa)
- AtpE, FoF1-type ATP synthase, membrane subunit c/Archaeal/vacuolar-type H+-ATPase, subunit K (COG0636; EC 7.1.2.2): CD630_RS18475 (WP_003421370.1, 86 aa)
Not found in this genome: AtpI (COG3312), AtpZ (COG5336), Atp1 (COG5756), AtpR (COG5757)

Pathway or system: FoF1-type ATP synthase.
